L-proline degradation into L-glutamate in Rheinheimera lutimaris

Class: Amino-acid degradation. Proteins placed by automatic annotation (unreviewed entries).

Sub-pathway: L-glutamate from L-proline
Step 2 of 2: L-glutamate gamma-semialdehyde dehydrogenase (EC 1.2.1.88); proline dehydrogenase (EC 1.5.5.2). Genes: putA (HRH59_16940, A0A7Y5ATF8), putA (HRH59_16525, A0A7Y5AUF3)
  L-glutamate 5-semialdehyde + NAD(+) + H2O = L-glutamate + NADH + 2 H(+) [RHEA:30235]
  L-proline + a quinone = (S)-1-pyrroline-5-carboxylate + a quinol + H(+) [RHEA:23784]
